MapMan bin: Lipid metabolism > lipid A biosynthesis > 3-deoxy-D-manno-octulosonic acid (Kdo) transferase (KdtA)
Species: Erigeron canadensis
Database: MapMan bin assignment (PLAZA 5.0)
Identifier: 5.6.6
Parent bin: Lipid metabolism > lipid A biosynthesis

Genes assigned to this bin (1):
- ECA248G1880
